A KEGG organism pathway
Organism: Brachybacterium sp. SGAir0954 (Prokaryotes > Bacteria > Actinomycetota > Brachybacterium)
Derived from the reference map by orthology, which does not show that the pathway is active here.

## Reactions
Succinate + Quinone => Fumarate + Hydroquinone. Quinone + Succinate <=> Hydroquinone + Fumarate (R02164, EC 1.3.5.1). Catalysed by succinate dehydrogenase flavoprotein subunit: C1N80_08245; succinate dehydrogenase iron-sulfur subunit: C1N80_08240; succinate dehydrogenase cytochrome b subunit: sdhC (C1N80_08255); succinate dehydrogenase membrane anchor subunit: C1N80_08250.

## Other genes on the map
C1N80_12180: NADH dehydrogenase FAD-containing subunit [K03885; EC 1.6.5.9]
C1N80_05025: NAD(P)/FAD-dependent oxidoreductase [K03885; EC 1.6.5.9]
C1N80_11845: ubiquinol-cytochrome C reductase [K03890; EC 7.1.1.8]
C1N80_11850: ubiquinol-cytochrome c reductase cytochrome b subunit [K03891; EC 7.1.1.8]
C1N80_11840: cystathionine beta-lyase [K03889; EC 7.1.1.8]
C1N80_11305: protoheme IX farnesyltransferase [K02257; EC 2.5.1.141]
C1N80_11865: hypothetical protein [K27109; EC 7.1.1.9]
C1N80_11835: cytochrome B [K02276; EC 7.1.1.9]
ctaD (C1N80_11870): cytochrome c oxidase subunit I [K02274; EC 7.1.1.9]
coxB (C1N80_11875): cytochrome c oxidase subunit II [K02275; EC 7.1.1.9]
C1N80_11645: heme A synthase [K02259; EC 1.17.99.9]
C1N80_09755: cytochrome ubiquinol oxidase subunit I [K00425; EC 7.1.1.7]
cydB (C1N80_09750): cytochrome d ubiquinol oxidase subunit II [K00426; EC 7.1.1.7]
C1N80_09280: F0F1 ATP synthase subunit alpha [K02111; EC 7.1.2.2, 7.2.2.1]
atpD (C1N80_09290): F0F1 ATP synthase subunit beta [K02112; EC 7.1.2.2, 7.2.2.1]
C1N80_09285: F0F1 ATP synthase subunit gamma [K02115]
C1N80_09275: F0F1 ATP synthase subunit delta [K02113]
C1N80_09295: F0F1 ATP synthase subunit epsilon [K02114]
atpB (C1N80_09260): ATP synthase F0 subunit A [K02108]
C1N80_09270: F0F1 ATP synthase subunit B [K02109]
atpE (C1N80_09265): ATP synthase F0 subunit C [K02110]
C1N80_12580: inorganic pyrophosphatase [K01507; EC 3.6.1.1]
ppk2 (C1N80_06915): polyphosphate kinase 2 [K22468; EC 2.7.4.34]

This pathway is Oxidative phosphorylation - Brachybacterium sp. SGAir0954.
KEGG pathway brr00190
Class: Metabolism > Energy metabolism

## Modules complete in this genome
Succinate dehydrogenase, prokaryotes (M00149)
Cytochrome bc1 complex respiratory unit (M00151)
Cytochrome c oxidase, prokaryotes (M00155)
F-type ATPase, prokaryotes and chloroplasts (M00157)
